RNA biosynthesis > RNA polymerase II-dependent transcription > transcription initiation
Lotus japonicus, MapMan bin assignment (PLAZA 5.0)

Identifier: 15.3.3
Parent bin: RNA biosynthesis > RNA polymerase II-dependent transcription
Child terms with annotated genes: RNA biosynthesis > RNA polymerase II-dependent transcription > transcription initiation > TFIIa basal transcription factor heterodimer (3); RNA biosynthesis > RNA polymerase II-dependent transcription > transcription initiation > basal transcription factor (TFIIb) (2); RNA biosynthesis > RNA polymerase II-dependent transcription > transcription initiation > TFIIe basal transcription factor heterodimer (5); RNA biosynthesis > RNA polymerase II-dependent transcription > transcription initiation > TFIIf basal transcription factor heterodimer (4); RNA biosynthesis > RNA polymerase II-dependent transcription > transcription initiation > TFIIh basal transcription factor complex (14); RNA biosynthesis > RNA polymerase II-dependent transcription > transcription initiation > TATA box-binding protein (TBP) regulation (7); RNA biosynthesis > RNA polymerase II-dependent transcription > transcription initiation > SNAP snRNA transcription factor complex (6)

RNA biosynthesis > RNA polymerase II-dependent transcription > transcription initiation > TFIIa basal transcription factor heterodimer (3):
- Lj3g0009557
- Lj3g0024298
- LjContig00408g0006754

RNA biosynthesis > RNA polymerase II-dependent transcription > transcription initiation > basal transcription factor (TFIIb) (2):
Lj1g0002598, Lj5g0004050

RNA biosynthesis > RNA polymerase II-dependent transcription > transcription initiation > TFIIe basal transcription factor heterodimer (5):
- Lj1g0006529
- Lj2g0020834
- Lj2g0027481
- Lj4g0009826
- Lj4g0026321

RNA biosynthesis > RNA polymerase II-dependent transcription > transcription initiation > TFIIf basal transcription factor heterodimer (4):
Lj1g0001366, Lj2g0000462, Lj4g0025543, Lj6g0013016

RNA biosynthesis > RNA polymerase II-dependent transcription > transcription initiation > TFIIh basal transcription factor complex (14):
- Lj1g0000744
- Lj1g0021555
- Lj1g0025688
- Lj2g0011355
- Lj2g0012258
- Lj2g0017040
- Lj2g0021203
- Lj3g0026478
- Lj4g0007995
- Lj4g0015025
- Lj4g0017402
- Lj4g0021147
- Lj5g0018596
- Lj5g0018758

RNA biosynthesis > RNA polymerase II-dependent transcription > transcription initiation > TATA box-binding protein (TBP) regulation (7):
- Lj1g0005945
- LjContig00564g0014208
- Lj3g0021581
- Lj5g0011508
- Lj4g0027798
- LjContig00430g0026017
- Lj3g0018732

RNA biosynthesis > RNA polymerase II-dependent transcription > transcription initiation > SNAP snRNA transcription factor complex (6):
Lj4g0012990, Lj3g0009396, Lj6g0004292, Lj3g0021552, Lj2g0017806, Lj4g0025213
